α-amyrin biosynthesis

Organism: Brassica oleracea var. oleracea
Source: Boleracea_oleraceaCyc enzyme list, placed on PMN pathways by enzyme name (computationally predicted pathway/genome database)

Reaction steps:
1. (3S)-2,3-epoxy-2,3-dihydrosqualene => α-amyrin (EC 5.4.99.40; RXN-8434)
   enzyme: alpha-amyrin synthase, encoded by Bo6g081420, Bo5g022020, Bo7g048690, Bo3g094010, Bo8g049780, Bo8g100830, Bo4g050870, Bo4g050880, Bo6g122460, Bo6g122450

Genes (10): Bo6g081420, Bo5g022020, Bo7g048690, Bo3g094010, Bo8g049780, Bo8g100830, Bo4g050870, Bo4g050880, Bo6g122460, Bo6g122450

Identifier: PWY-5377
Pathway class: Triterpenoid Biosynthesis
Evidence in the reference record: experimental
References: PMID 11247608

Summary (from the reference record of this pathway):
Thousands of nonsteroidal triterpenes have been identified, though functions for specific compounds remain to be determined. The triterpene α-amyrin is synthesized from oxidosqualene by a multifunctional 2,3-oxidosqualene-triterpene cyclase, β-amyrin synthase. This enzyme catalyzes the cyclization, rearrangement and deprotonation of oxidosqualene to simultaneously form the triterpene compounds α-amyrin, β-amyrin, and lupeol[PMID 11247608].
